MapMan bin: RNA biosynthesis > RNA polymerase II-dependent transcription > transcription elongation > ELONGATOR transcription elongation complex > component ELP6
Species: Physcomitrium patens
Database: MapMan bin assignment (MapMan store resource 542)
Identifier: 15.3.5.2.6
Parent bin: RNA biosynthesis > RNA polymerase II-dependent transcription > transcription elongation > ELONGATOR transcription elongation complex

Genes assigned to this bin (1):
- pp3c2_31740v3.1
